RUNX1 regulates transcription of genes involved in differentiation of HSCs

Organism: Drosophila melanogaster
Source: Reactome R-DME-8939236; GO: regulation of hematopoietic stem cell differentiation (GO:1902036)

Inferred computationally, by protein orthology, from the curated human pathway; names of forms and residue numbers follow that pathway's proteins.

References, PMID: 22897851, 18787208, 25749719, 25394790, 22012064

Part of: Transcriptional regulation by RUNX1

Steps, following the curated links (steps without a link are placed after those that make their inputs):

Reaction 1: TP73 tetramer translocates to the nucleus
Reaction: TP73 Tetramer [cytosol] → TP73 Tetramer [nucleoplasm]
Where:
  TP73 Tetramer = complex of 4 TP73 (p53)
References, PMID: 11847229
Followed by: step 5

Reaction 2: ITCH polyubiquitinates TP73
Reaction: 12 ubiquitin + TP73 Tetramer → PolyUb-TP73 tetramer
Compartment: cytosol
Catalyst: Su(dx)(1-903), ubiquitin protein ligase activity (EC 2.3.2.-)
Where:
  ubiquitin = any of UBI-P63E 12 (RpL40), Ubi-p5E(1-76), UBI-P63E 1, UBI-P63E 2, UBI-P63E 3, UBI-P63E 11 (RpS27A), RpS27A(77-152)
  PolyUb-TP73 tetramer = complex of 4 PolyUb-TP73 (p53)
  PolyUb-TP73 (p53): with ubiquitinylated lysine
References, PMID: 15678106, 18701449
Followed by: step 3

Reaction 3: 26S proteasome degrades TP73 polyubiquitinated by ITCH
Reaction: PolyUb-TP73 tetramer → 12 ubiquitin
Compartment: cytosol
Catalyst: 26S proteasome, endopeptidase activity
Where:
  26S proteasome = complex of 19S regulatory particle, 20S core particle
  19S regulatory particle = complex of 19S RP base, 19S RP lid
  19S RP base = complex of PSMC3:PSMC6, PSMC4:PSMC5, Rpn2, Rpn13, PSMC2:PSMC1:PSMD2
  PSMC3:PSMC6 = complex of Rpt5, Rpt4
  PSMC4:PSMC5 = complex of Rpt3, PSMC5 (Rpt6)
  PSMC2:PSMC1:PSMD2 = complex of Rpn1, PSMC2:PSMC1
  PSMC2:PSMC1 = complex of PSMC1 (Rpt2), Rpt1
  19S RP lid = complex of Rpn12, 19S RP lid particle 2
  19S RP lid particle 2 = complex of 19S RP Lid Module 1, 19S RP lid particle 3
  19S RP Lid Module 1 = complex of PSMD7:PSMD12:PSMD13:PSMD14, Rpn6
  PSMD7:PSMD12:PSMD13:PSMD14 = complex of Rpn8, Rpn5, PSMD14 (Rpn11), Rpn9
  19S RP lid particle 3 = complex of Rpn3, Rpn7, Ghost homologue of SEM1
  20S core particle = complex of 2 20S CP inner ring, 2 20S CP outer ring
  20S CP inner ring = complex of Prosbeta3, Prosbeta7(46-264), Prosbeta1(35-239), Prosbeta2(44-277), Prosbeta5(60-263), Ghost homologue of PSMB1, Prosbeta4
  20S CP outer ring = complex of Prosalpha7, Prosalpha1, Prosalpha2, Prosalpha6, Prosalpha3, Prosalpha5, Homologues of PSMA7
  Homologues of PSMA7 = any of Prosalpha4, Prosalpha4T1, Prosalpha4T2
References, PMID: 15678106

Reaction 4: ABL1 phosphorylates YAP1
Reaction: yki(1-504) + ATP → ADP + phospho-yki(1-504) {O4'-phospho-L-tyrosine at 407}
Compartment: nucleoplasm
Catalyst: p-S456-ABL1 (Abl), protein tyrosine kinase activity (EC 2.7.10.2)
Where:
  p-S456-ABL1 (Abl): with O-phospho-L-serine at 456
References, PMID: 18280240
Follows, from another pathway: Activated ATM phosphorylates ABL1 (in Recruitment and ATM-mediated phosphorylation of repair and signaling proteins at DNA double strand breaks)
Followed by: step 5

Reaction 5: YAP1 binds TP73
Reaction: phospho-yki(1-504) {O4'-phospho-L-tyrosine at 407} + TP73 Tetramer → p-Y407-YAP1:TP73 tetramer
Compartment: nucleoplasm
Where:
  p-Y407-YAP1:TP73 tetramer = complex of phospho-yki(1-504) {O4'-phospho-L-tyrosine at 407}, TP73 Tetramer
References, PMID: 18280240, 18701449

Reaction 6: RUNX1 binds the core TAL1 complex
Reaction: RUNX1:CBFB + TAL1 core complex → RUNX1:CBFB:TAL1 core complex
Compartment: nucleoplasm
Activators (+): CAK
Where:
  RUNX1:CBFB = complex of Bgb, Homologues of RUNX1
  Homologues of RUNX1 = any of RunxA(1-453), run(1-453), RunxB(1-453), lz(1-453)
  TAL1 core complex = complex of GATA1-3, HLH3B, Chi, da(1-654), Bx
  GATA1-3 = any of grn(1-413), Homologues of GATA2, Homologues of GATA3
  Homologues of GATA2 = any of srp(1-480), grn(1-480), GATAe(1-480), GATAd(1-480)
  Homologues of GATA3 = any of srp(1-443), grn(1-443), GATAe(1-443), GATAd(1-443)
  RUNX1:CBFB:TAL1 core complex = complex of RUNX1:CBFB, TAL1 core complex
  CAK = complex of CDK7, CycH, Mat1
References, PMID: 25043025, 21571218, 27137657, 22897851, 25394790, 20887958
Follows, from another pathway: CBFB binds RUNX1 (in Regulation of RUNX1 Expression and Activity)

Reaction 7: RUNX1 binds YAP1
Reaction: RUNX1:CBFB + yki(1-504) → RUNX1:CBFB:YAP1
Compartment: nucleoplasm
Inhibited by: p-S456-ABL1 (Abl)
Where:
  RUNX1:CBFB:YAP1 = complex of RUNX1:CBFB, yki(1-504)
References, PMID: 18280240, 18701449
Follows, from another pathway: CBFB binds RUNX1 (in Regulation of RUNX1 Expression and Activity)

Reaction 8: KMT2A (MLL) binds RUNX1
Reaction: KMT2A (trx) + RUNX1:CBFB → RUNX1:CBFB:KMT2A
Compartment: nucleoplasm
Where:
  RUNX1:CBFB:KMT2A = complex of KMT2A (trx), RUNX1:CBFB
References, PMID: 22012064
Follows, from another pathway: CBFB binds RUNX1 (in Regulation of RUNX1 Expression and Activity)

Genes (57): Abl, Bgb, Bx, Cdk7, Chi, CycH, GATAd, GATAe, HLH3B, Mat1, Prosalpha1, Prosalpha2, Prosalpha3, Prosalpha4, Prosalpha4T1, Prosalpha4T2, Prosalpha5, Prosalpha6, Prosalpha7, Prosbeta1, Prosbeta2, Prosbeta3, Prosbeta4, Prosbeta5, Prosbeta7, RpL40, RpS27A, Rpn1, Rpn11, Rpn12, Rpn13, Rpn2, Rpn3, Rpn5, Rpn6, Rpn7, Rpn8, Rpn9, Rpt1, Rpt2, Rpt3, Rpt4, Rpt5, Rpt6, RunxA, RunxB, Su(dx), Ubi-p5E, Ubi-p63E, da, grn, lz, p53, run, srp, trx, yki